Tetrahydrofolate biosynthesis in Candidatus Scalindua japonica

Class: Cofactor biosynthesis. Proteins placed by automatic annotation (unreviewed entries).

Sub-pathway: 2-amino-4-hydroxy-6-hydroxymethyl-7,8-dihydropteridine diphosphate from 7,8-dihydroneopterin triphosphate
Step 3 of 4: dihydroneopterin aldolase (EC 4.1.2.25). Genes: SCALIN_C07_0008 (A0A286TWD0)
  7,8-dihydroneopterin = 6-hydroxymethyl-7,8-dihydropterin + glycolaldehyde [RHEA:10540]

Sub-pathway: 7,8-dihydrofolate from 2-amino-4-hydroxy-6-hydroxymethyl-7,8-dihydropteridine diphosphate and 4-aminobenzoate
Step 1 of 2: dihydropteroate synthase (EC 2.5.1.15). Genes: SCALIN_C04_0077 (A0A286TUM2)
  (7,8-dihydropterin-6-yl)methyl diphosphate + 4-aminobenzoate = 7,8-dihydropteroate + diphosphate [RHEA:19949]

Not placed at a step:
Other members. Genes: SCALIN_C07_0007 (A0A286TWD7), SCALIN_C38_0045 (A0A286U3I8)
